Pathway: Biosynthesis of vancomycin group antibiotics - Bacteriovorax stolpii
KEGG pathway bsto01055
Organism: Bacteriovorax stolpii (Prokaryotes > Bacteria > Bdellovibrionota > Bacteriovorax)
The steps and any description are KEGG's general ones. This genome's genes are matched to them by orthology.
Class: Metabolism > Metabolism of terpenoids and polyketides

[Reactions]
dTDP-glucose => dTDP-4-oxo-6-deoxy-D-glucose. dTDP-glucose <=> dTDP-4-oxo-6-deoxy-D-glucose + H2O (R06513, EC 4.2.1.46). Catalysed by dTDP-glucose 4,6-dehydratase: rfbB (C0V70_01575), C0V70_11555.
Malonyl-CoA => 3,5-Dihydroxyphenylacetyl-CoA. 4 Malonyl-CoA <=> 3,5-Dihydroxyphenylacetyl-CoA + 3 CoA + 4 CO2 + H2O (R06625, EC 2.3.1.246). Catalysed by 3,5-dihydroxyphenylacetyl-CoA synthase: C0V70_02630.
